MapMan bin: Vesicle trafficking > post-Golgi trafficking > coat protein recruiting > ARF-GTPase guanyl-nucleotide exchange > ARF-GEF factor (GBF)
Species: Trifolium pratense
Database: MapMan bin assignment (PLAZA 5.0)
Identifier: 22.3.2.2.1
Parent bin: Vesicle trafficking > post-Golgi trafficking > coat protein recruiting > ARF-GTPase guanyl-nucleotide exchange

Genes assigned to this bin (3):
- TPR.G22893
- TPR.G2873
- TPR.G30576
